A KEGG organism pathway
Organism: Shewanella youngdeokensis (Prokaryotes > Bacteria > other Gammaproteobacteria > Shewanella)
The steps and any description are KEGG's general ones. This genome's genes are matched to them by orthology.
Only part of this genome's gene assignments is listed here.

[Reaction sequence 1 (genes listed for only part of it)]
1) D-Erythrose 4-phosphate <=> 4-Phospho-D-erythronate. D-Erythrose 4-phosphate + NAD+ + H2O <=> 4-Phospho-D-erythronate + NADH + H+ (R01825, EC 1.2.1.72). Catalysed by D-erythrose 4-phosphate dehydrogenase: epd (RGE70_02515).
2) 4-Phospho-D-erythronate <=> 2-Oxo-3-hydroxy-4-phosphobutanoate. Reaction R04210.
3) 2-Oxo-3-hydroxy-4-phosphobutanoate <=> O-Phospho-4-hydroxy-L-threonine. O-Phospho-4-hydroxy-L-threonine + 2-Oxoglutarate <=> 2-Oxo-3-hydroxy-4-phosphobutanoate + L-Glutamate (R05085, EC 2.6.1.52). Catalysed by phosphoserine aminotransferase: serC (RGE70_08760).
4) O-Phospho-4-hydroxy-L-threonine => 2-Amino-3-oxo-4-phosphonooxybutyrate. O-Phospho-4-hydroxy-L-threonine + NAD+ <=> 2-Amino-3-oxo-4-phosphonooxybutyrate + NADH + H+ (R05681, EC 1.1.1.262). Catalysed by 4-hydroxythreonine-4-phosphate dehydrogenase: pdxA (RGE70_14595).
5) 2-Amino-3-oxo-4-phosphonooxybutyrate => 3-Amino-2-oxopropyl phosphate. 2-Amino-3-oxo-4-phosphonooxybutyrate <=> 3-Amino-2-oxopropyl phosphate + CO2 (R07406, EC 1.1.1.262). Catalysed by 4-hydroxythreonine-4-phosphate dehydrogenase: pdxA.
6) 3-Amino-2-oxopropyl phosphate => Pyridoxine phosphate. 3-Amino-2-oxopropyl phosphate + 1-Deoxy-D-xylulose 5-phosphate <=> Pyridoxine phosphate + Orthophosphate + 2 H2O (R05838, EC 2.6.99.2). Catalysed by pyridoxine 5-phosphate synthase: pdxJ (RGE70_13495).
7) Pyridoxine phosphate => Pyridoxal phosphate. Pyridoxine phosphate + Oxygen <=> Hydrogen peroxide + Pyridoxal phosphate (R00278, EC 1.4.3.5). Catalysed by pyridoxamine 5'-phosphate oxidase: pdxH (RGE70_07440).

[Further reactions]
* O-Phospho-4-hydroxy-L-threonine => 4-Hydroxy-L-threonine. O-Phospho-4-hydroxy-L-threonine + H2O <=> 4-Hydroxy-L-threonine + Orthophosphate (R05086, EC 4.2.3.1). Catalysed by threonine synthase: thrC (RGE70_13375).
* Pyridoxine <=> Pyridoxal. Pyridoxine + Oxygen <=> Pyridoxal + Hydrogen peroxide (R01711, EC 1.4.3.5). Catalysed by pyridoxamine 5'-phosphate oxidase: pdxH.
* Pyridoxamine phosphate => Pyridoxal phosphate. Pyridoxamine phosphate + H2O + Oxygen <=> Pyridoxal phosphate + Ammonia + Hydrogen peroxide (R00277, EC 1.4.3.5). Catalysed by pyridoxamine 5'-phosphate oxidase: pdxH.
* Pyridoxamine <=> Pyridoxal. Pyridoxamine + H2O + Oxygen <=> Pyridoxal + Ammonia + Hydrogen peroxide (R01710, EC 1.4.3.5). Catalysed by pyridoxamine 5'-phosphate oxidase: pdxH.

The pathway described above: Vitamin B6 metabolism - Shewanella youngdeokensis
KEGG pathway syou00750
Class: Metabolism > Metabolism of cofactors and vitamins

[Modules complete in this genome]
* Pyridoxal phosphate biosynthesis, erythrose-4P => pyridoxal-P (M00124)
